Valine, leucine and isoleucine biosynthesis in [Clostridium] bolteae (metagenomic species pangenome msp_0009)
Subsystem of Gut microbiome atlas model msp_0009, a genome-scale metabolic model of [Clostridium] bolteae (metagenomic species pangenome msp_0009). It holds 13 reactions.
The model file names no subsystems; reactions are grouped by the subsystem or pathway that their identifiers have in BiGG, VMH, KEGG or MetaCyc, so a group may be only a fragment of its pathway.

1. rxn00735, EC 1.1.1.85
   NADH + CO2 + 2-Oxobutyrate ⇌ NAD + D-erythro-3-Methylmalate  (cytosol)

2. rxn02751
   H2O + Citraconate ⇌ D-erythro-3-Methylmalate  (cytosol)

3. L-Valine:pyruvate aminotransferase, EC 2.6.1.66
   Pyruvate + L-Valine ⇌ L-Alanine + 3-Methyl-2-oxobutanoate  (cytosol)

4. 3-Carboxy-3-hydroxy-4-methylpentanoate 3-methyl-2-oxobutanoate-lyase, EC 2.3.3.13, 4.1.3.12
   H2O + Acetyl-CoA + 3-Methyl-2-oxobutanoate → CoA + H+ + 2-Isopropylmalate  (cytosol)

5. 2-Isopropylmalate hydro-lyase, EC 4.2.1.33
   2-Isopropylmalate ⇌ H2O + 2-Isopropylmaleate  (cytosol)

6. 3-Isopropylmalate hydro-lyase, EC 4.2.1.33
   3-Isopropylmalate ⇌ H2O + 2-Isopropylmaleate  (cytosol)

7. (R)-2-Methylmalate hydro-lyase, EC 4.2.1.35
   D-Citramalate ⇌ H2O + Citraconate  (cytosol)

8. 3-Isopropylmalate:NAD+ oxidoreductase, EC 1.1.1.85
   NAD + 3-Isopropylmalate ⇌ NADH + H+ + 2-isopropyl-3-oxosuccinate  (cytosol)

9. (R)-2,3-Dihydroxy-3-methylbutanoate:NADP+ oxidoreductase, EC 1.1.1.86
   NADPH + H+ + 2-Oxo-3-hydroxyisovalerate → NADP + 2,3-Dihydroxy-isovalerate  (cytosol)

10. 2-aceto-2-hydroxybutanoate synthase, EC 4.1.3.18
   Pyruvate + H+ + 2-Oxobutyrate → CO2 + 2-Aceto-2-hydroxybutanoate  (cytosol)

11. (S)-2-Aceto-2-hydroxybutanoate:NADP+ oxidoreductase (isomerizing), EC 1.1.1.86, 5.4.99.3
   2-Aceto-2-hydroxybutanoate ⇌ (R)-3-Hydroxy-3-methyl-2-oxopentanoate  (cytosol)

12. (R)-2,3-Dihydroxy-3-methylpentanoate:NADP+ oxidoreductase, EC 1.1.1.86
   NADPH + H+ + (R)-3-Hydroxy-3-methyl-2-oxopentanoate → NADP + 2,3-Dihydroxy-3-methylvalerate  (cytosol)

13. (R)-2,3-Dihydroxy-3-methylpentanoate hydro-lyase, EC 4.2.1.9
   2,3-Dihydroxy-3-methylvalerate → H2O + 3MOP  (cytosol)